Pyruvate metabolism - Candidatus Sarcina troglodytae
KEGG pathway sarj00620
Organism: Candidatus Sarcina troglodytae (Prokaryotes > Bacteria > Clostridia > Sarcina)
Genes are placed on KEGG's reference pathway by orthology. The organism may not use every step.
Class: Metabolism > Carbohydrate metabolism

[Phosphate acetyltransferase-acetate kinase pathway, acetyl-CoA => acetate (module M00579, complete in this genome)]
Step 1: Acetyl-CoA <=> Acetyl phosphate. Acetyl-CoA + Orthophosphate <=> CoA + Acetyl phosphate (R00230, EC 2.3.1.8). Catalysed by phosphate acetyltransferase: pta (HH195_06915).
Step 2: Acetyl phosphate <=> Acetate. ATP + Acetate <=> ADP + Acetyl phosphate (R00315, EC 2.7.2.1). Catalysed by acetate kinase: HH195_06910.

[C4-dicarboxylic acid cycle, NADP - malic enzyme type (module M00172, partly present)]
Step 1: Phosphoenolpyruvate => Oxaloacetate. Orthophosphate + Oxaloacetate <=> H2O + Phosphoenolpyruvate + CO2 (R00345, EC 4.1.1.31). Catalysed by phosphoenolpyruvate carboxylase: HH195_04320.
Step 2: Oxaloacetate <=> (S)-Malate. Reaction R00343. No gene is listed for this step.
Step 3: (S)-Malate <=> Pyruvate + CO2. Reaction R00216. No gene is listed for this step.
Step 4: Pyruvate <=> Phosphoenolpyruvate. ATP + Pyruvate + Orthophosphate <=> AMP + Phosphoenolpyruvate + Diphosphate (R00206, EC 2.7.9.1). Catalysed by pyruvate, orthophosphate dikinase: HH195_08165.

[Further reactions]
* Pyruvate <=> Acetyl-CoA. 2 Reduced ferredoxin + Acetyl-CoA + CO2 + 2 H+ <=> 2 Oxidized ferredoxin + Pyruvate + CoA (R01196, EC 1.2.7.1). Catalysed by pyruvate-ferredoxin/flavodoxin oxidoreductase: nifJ (HH195_08370).
* Pyruvate <=> Acetyl-CoA. Pyruvate + CoA + Oxidized flavodoxin <=> Acetyl-CoA + CO2 + Reduced flavodoxin (R10866, EC 1.2.8.1). Catalysed by pyruvate-ferredoxin/flavodoxin oxidoreductase: nifJ.
* Phosphoenolpyruvate => Pyruvate. ATP + Pyruvate <=> ADP + Phosphoenolpyruvate (R00200, EC 2.7.1.40). Catalysed by pyruvate kinase: pyk (HH195_00910), HH195_06060.
* Acetyl phosphate => Acetate. Acetyl phosphate + H2O <=> Acetate + Orthophosphate (R00317, EC 3.6.1.7). Catalysed by acylphosphatase: HH195_08070.
* Acetyl-CoA + Formate <=> Pyruvate. Acetyl-CoA + Formate <=> CoA + Pyruvate (R00212, EC 2.3.1.54). Catalysed by formate C-acetyltransferase: pflB (HH195_04050).
* Acetyl-CoA => Acetoacetyl-CoA. 2 Acetyl-CoA <=> CoA + Acetoacetyl-CoA (R00238, EC 2.3.1.9). Catalysed by acetyl-CoA C-acetyltransferase: HH195_00265.
* (S)-Malate <=> Pyruvate. (S)-Malate + NAD+ <=> Pyruvate + CO2 + NADH + H+ (R00214, EC 1.1.1.38). Catalysed by malate dehydrogenase (oxaloacetate-decarboxylating): HH195_01270, HH195_03475.
* Acetyl-CoA => Malonyl-CoA. ATP + Acetyl-CoA + HCO3- <=> ADP + Orthophosphate + Malonyl-CoA (R00742, EC 6.4.1.2). Catalysed by acetyl-CoA carboxylase, biotin carboxylase subunit: HH195_05985; acetyl-CoA carboxylase carboxyl transferase subunit alpha: HH195_05975; acetyl-CoA carboxylase carboxyl transferase subunit beta: HH195_05980; acetyl-CoA carboxylase biotin carboxyl carrier protein: accB (HH195_05995).
* (R)-Lactate => Pyruvate. (R)-Lactate + 2 NAD+ + 2 Reduced ferredoxin <=> Pyruvate + 2 NADH + 2 Oxidized ferredoxin (R13049, EC 1.1.1.436). Catalysed by lactate dehydrogenase (NAD+,ferredoxin) subunit LctD: HH195_01215; lactate dehydrogenase (NAD+,ferredoxin) subunit LctC: HH195_01220; lactate dehydrogenase (NAD+,ferredoxin) subunit LctB: HH195_01225.
* Phosphoenolpyruvate => Pyruvate. Nucleoside triphosphate + Pyruvate <=> NDP + Phosphoenolpyruvate (R02320, EC 2.7.1.40). Catalysed by pyruvate kinase: pyk, HH195_06060.
* (S)-Malate <=> Fumarate. (S)-Malate <=> Fumarate + H2O (R01082, EC 4.2.1.2). Catalysed by fumarate hydratase subunit alpha: HH195_01285; fumarate hydratase subunit beta: HH195_01290.
* (S)-Lactate <=> (R)-Lactate (R01450, EC 5.1.2.1). Catalysed by lactate racemase: larA (HH195_01230).
* (S)-Lactate => Pyruvate. (S)-Lactate + 2 NAD+ + 2 Reduced ferredoxin <=> Pyruvate + 2 NADH + 2 Oxidized ferredoxin (R13050, EC 1.1.1.436). Catalysed by lactate dehydrogenase (NAD+,ferredoxin) subunit LctD: HH195_01215; lactate dehydrogenase (NAD+,ferredoxin) subunit LctC: HH195_01220; lactate dehydrogenase (NAD+,ferredoxin) subunit LctB: HH195_01225.
* Acetaldehyde <=> Acetyl-CoA. Acetaldehyde + CoA + NAD+ <=> Acetyl-CoA + NADH + H+ (R00228, EC 1.2.1.10). Catalysed by acetaldehyde dehydrogenase / alcohol dehydrogenase: adhE (HH195_10290), adhE (HH195_10295).
* Acetaldehyde <=> Acetate. Acetaldehyde + NAD+ + H2O <=> Acetate + NADH + H+ (R00710, EC 1.2.1.3). Catalysed by aldehyde dehydrogenase (NAD+): HH195_04950.
* Ethanol <=> Acetaldehyde. Ethanol + NAD+ <=> Acetaldehyde + NADH + H+ (R00754, EC 1.1.1.1). Catalysed by S-(hydroxymethyl)glutathione dehydrogenase / alcohol dehydrogenase: HH195_02905; acetaldehyde dehydrogenase / alcohol dehydrogenase: adhE; alcohol dehydrogenase: HH195_10515.
* (R)-S-Lactoylglutathione => (R)-Lactate. (R)-S-Lactoylglutathione + H2O <=> Glutathione + (R)-Lactate (R01736, EC 3.1.2.6). Catalysed by hydroxyacylglutathione hydrolase: HH195_07940.
* Methylglyoxal <=> (S)-Lactaldehyde. (S)-Lactaldehyde + NADP+ <=> Methylglyoxal + NADPH + H+ (R02260, EC 1.1.1.283). Catalysed by methylglyoxal/glyoxal reductase: HH195_03340.
* (R)-S-Lactoylglutathione <=> Methylglyoxal. (R)-S-Lactoylglutathione <=> Glutathione + Methylglyoxal (R02530, EC 4.4.1.5). Catalysed by lactoylglutathione lyase: HH195_04995.

[Modules complete in this genome]
* Phosphate acetyltransferase-acetate kinase pathway, acetyl-CoA => acetate (M00579)
* Pyruvate oxidation, pyruvate => acetyl-CoA (M00307)
